A KEGG organism pathway
Organism: Cupriavidus pauculus (Prokaryotes > Bacteria > Betaproteobacteria > Cupriavidus)
Projected from a reference pathway through KEGG orthologs, so not all of it need apply to this organism.

## Reactions
* Homogentisate => 4-Maleylacetoacetate. Homogentisate + Oxygen <=> 4-Maleylacetoacetate (R02519, EC 1.13.11.5). Catalysed by homogentisate 1,2-dioxygenase: EHF44_18715.
* 4-Maleylacetoacetate <=> 4-Fumarylacetoacetate (R03181, EC 5.2.1.2). Catalysed by maleylacetoacetate isomerase: maiA (EHF44_03980), maiA (EHF44_22830).
* 4-Fumarylacetoacetate => Fumarate + Acetoacetate. Acetoacetate + Fumarate <=> 4-Fumarylacetoacetate + H2O (R01364, EC 3.7.1.2). Catalysed by fumarylacetoacetase: fahA (EHF44_18710); fumarylacetoacetate (FAA) hydrolase: EHF44_05000.
* Lactoyl-CoA => (S)-Lactate. Lactoyl-CoA + Acetate <=> (S)-Lactate + Acetyl-CoA (R05508, EC 2.8.3.1). Catalysed by propionate CoA-transferase: EHF44_10055.
* Acrylamide => Acrylic acid. Acrylic acid + Ammonia <=> Acrylamide + H2O (R05551, EC 3.5.1.4). Catalysed by amidase: EHF44_25365, EHF44_27300, EHF44_02950, EHF44_15125, EHF44_20520.
* 2-Phenylacetamide => Phenylacetic acid. 2-Phenylacetamide + H2O <=> Phenylacetic acid + Ammonia (R02540, EC 3.5.1.4). Catalysed by amidase: EHF44_25365, EHF44_27300, EHF44_02950, EHF44_15125, EHF44_20520.

## Compounds on the reference map, across all species
Fumarate; Acetoacetate; (S)-Lactate; Acrylic acid; Homogentisate; 2-Hydroxy-2,4-pentadienoate; Phenylacetaldehyde; Lactoyl-CoA; Propenoyl-CoA; 4-Maleylacetoacetate; 4-Fumarylacetoacetate; Acrylamide; Acrylonitrile; 2-Phenylacetamide; 3-Hydroxyphenylacetate; 2-Hydroxyphenylacetate; Styrene; Styrene-cis-2,3-dihydrodiol; 3-Vinylcatechol; Phenylacetic acid; 2-Hydroxy-6-oxoocta-2,4,7-trienoate; Phenylacetonitrile; (Z)-Phenylacetaldehyde oxime; (S)-2-Phenyloxirane

The pathway described above: Styrene degradation - Cupriavidus pauculus
KEGG pathway cpau00643
Class: Metabolism > Xenobiotics biodegradation and metabolism

## Related pathways
* Citrate cycle (TCA cycle); Phenylalanine metabolism; Benzoate degradation; Pyruvate metabolism; Propanoate metabolism
